MapMan bin: Lipid metabolism > glycerolipid metabolism > betaine lipid biosynthesis > betaine lipid synthase
Species: Physcomitrium patens
Database: MapMan bin assignment (MapMan store resource 542)
Identifier: 5.2.9.1
Parent bin: Lipid metabolism > glycerolipid metabolism > betaine lipid biosynthesis

Genes assigned to this bin (2):
- pp3c11_3950v3.1
- pp3c21_6100v3.1
